# Nitrogen metabolism - Nonomuraea phyllanthi
KEGG pathway now00910
Organism: Nonomuraea phyllanthi (Prokaryotes > Bacteria > Actinomycetota > Nonomuraea)
Projected from a reference pathway through KEGG orthologs, so not all of it need apply to this organism.
Class: Metabolism > Energy metabolism

Dissimilatory nitrate reduction, nitrate => ammonia (module M00530, complete in this genome)
Step 1: Nitrate => Nitrite. Nitrite + Acceptor + H2O <=> Nitrate + Reduced acceptor (R00798, EC 1.7.99.-). Catalysed by assimilatory nitrate reductase electron transfer subunit: GBF35_37880; nitrate reductase / nitrite oxidoreductase, alpha subunit: GBF35_29965, GBF35_48565; nitrate reductase / nitrite oxidoreductase, beta subunit: narH (GBF35_29960), narH (GBF35_48570); assimilatory nitrate reductase catalytic subunit: GBF35_37885; nitrate reductase gamma subunit: narI (GBF35_29950), narI (GBF35_48580). Alternatively: Nitrate + Hydroquinone <=> Nitrite + Quinone + H2O (R09497, EC 1.7.5.1). Catalysed by nitrate reductase / nitrite oxidoreductase, alpha subunit: GBF35_29965, GBF35_48565; nitrate reductase / nitrite oxidoreductase, beta subunit: narH; nitrate reductase gamma subunit: narI.
Step 2: Nitrite => Ammonia. Ammonia + 3 NAD+ + 2 H2O <=> Nitrite + 3 NADH + 3 H+ (R00787, EC 1.7.1.15). Catalysed by nitrite reductase (NADH) large subunit: nirB (GBF35_37875); nitrite reductase (NADH) small subunit: nirD (GBF35_37870).

Denitrification, nitrate => nitrogen (module M00529, partly present)
Step 1: Nitrate <=> Nitrite. Reaction R00798 (GBF35_37880, GBF35_29965, GBF35_48565, narH, GBF35_37885, narI), as in step 1 of module M00530.
Step 2: Nitrite => Nitric oxide. Nitric oxide + H2O + Ferricytochrome c <=> Nitrite + Ferrocytochrome c + H+ (R00783, EC 1.7.2.1). Catalysed by nitrite reductase (NO-forming): GBF35_29935. Alternatively: Nitric oxide + H2O + Oxidized azurin <=> Nitrite + Reduced azurin + H+ (R00785, EC 1.7.2.1). Catalysed by nitrite reductase (NO-forming): GBF35_29935.
Step 3: Nitric oxide => Nitrous oxide. Reaction R00294. No gene is listed for this step.
Step 4: Nitrous oxide => Nitrogen. Reaction R02804. No gene is listed for this step.

Further reactions
  Carbamoyl phosphate => Carbamate. ATP + Carbamate <=> ADP + Carbamoyl phosphate (R01395, EC 2.7.2.2). Catalysed by carbamate kinase: GBF35_14250, arcC (GBF35_18050).
  Ammonia => L-Glutamine. ATP + L-Glutamate + Ammonia <=> ADP + Orthophosphate + L-Glutamine (R00253, EC 6.3.1.2). Catalysed by glutamine synthetase: GBF35_09090, glnA (GBF35_17015), glnA (GBF35_17085), GBF35_18545, GBF35_36015.
  L-Glutamate <=> Ammonia. L-Glutamate + NAD+ + H2O <=> 2-Oxoglutarate + Ammonia + NADH + H+ (R00243, EC 1.4.1.2, 1.4.1.3). Catalysed by glutamate dehydrogenase (NAD(P)+): GBF35_11730; glutamate dehydrogenase: GBF35_06940.
  L-Glutamate <=> Ammonia. L-Glutamate + NADP+ + H2O <=> 2-Oxoglutarate + Ammonia + NADPH + H+ (R00248, EC 1.4.1.13, 1.4.1.3, 1.4.1.4). Catalysed by glutamate dehydrogenase (NAD(P)+): GBF35_11730; glutamate dehydrogenase (NADP+): GBF35_46645; glutamate synthase (NADPH) large chain: gltB (GBF35_18665); glutamate synthase (NADPH) small chain: gltD (GBF35_18670).
  L-Glutamine => L-Glutamate. 2 L-Glutamate + NADP+ <=> L-Glutamine + 2-Oxoglutarate + NADPH + H+ (R00114, EC 1.4.1.13). Catalysed by glutamate synthase (NADPH) large chain: gltB; glutamate synthase (NADPH) small chain: gltD.
  CO2 => HCO3-. HCO3- + H+ <=> CO2 + H2O (R10092, EC 4.2.1.1). Catalysed by carbonic anhydrase: GBF35_37405, GBF35_38205.
  2-Nitropropane => Nitrite. Ethylnitronate + Oxygen + Reduced FMN <=> Acetaldehyde + Nitrite + FMN + H2O (R00025, EC 1.13.12.16). Catalysed by nitronate monooxygenase: GBF35_49700.

Other genes on the map
  GBF35_29940: MFS transporter [K02575]
  GBF35_37890: MFS transporter [K02575]

Modules complete in this genome
  Dissimilatory nitrate reduction, nitrate => ammonia (M00530)
